ABC transporters - Tenacibaculum jejuense
KEGG pathway tje02010
Organism: Tenacibaculum jejuense (Prokaryotes > Bacteria > Bacteroidota > Tenacibaculum)
Projected from a reference pathway through KEGG orthologs, so not all of it need apply to this organism.
Class: Environmental Information Processing > Membrane transport

The ATP-binding cassette (ABC) transporters form one of the largest known protein families, and are widespread in bacteria, archaea, and eukaryotes. They couple ATP hydrolysis to active transport of a wide variety of substrates such as ions, sugars, lipids, sterols, peptides, proteins, and drugs. The structure of a prokaryotic ABC transporter usually consists of three components; typically two integral membrane proteins each having six transmembrane segments, two peripheral proteins that bind and hydrolyze ATP, and a periplasmic (or lipoprotein) substrate-binding protein. Many of the genes for the three components form operons as in fact observed in many bacterial and archaeal genomes. On the other hand, in a typical eukaryotic ABC transporter, the membrane spanning protein and the ATP-binding protein are fused, forming a multi-domain protein with the membrane-spanning domain (MSD) and the nucleotide-binding domain (NBD).

[Interactions and regulation (reference wiring, genes placed by orthology)]
- Nitrate/Nitrite/Cyanate is linked to the complex of nrtC + nrtD + nrtB + nrtA (relation type not given).
- Lipoprotein is linked to the complex of lolD + TJEJU_0532 [lolC_E_F]/TJEJU_2683 [lolC_E_F] (relation type not given).
- Lipopolysaccharide is linked to the complex of lptB/TJEJU_1307 [lptB] + TJEJU_2640 [lptG] + TJEJU_1787 [lptF] (relation type not given).
- L-Valine/L-Leucine/L-Isoleucine is linked to TJEJU_3473 [livK] (relation type not given).
- Phospholipid is linked to the complex of TJEJU_3368 [mlaF] + TJEJU_3369 [mlaE] + TJEJU_1344 [mlaD] (relation type not given).

[Genes]
- nrtA (TJEJU_2602): Probable ABC-type transport system, binding protein precursor component. nitrate/sulfonate/taurine/bicarbonate transporter [K15576]
- nrtB (TJEJU_2601): Probable ABC-type transport system, permease component. nitrate/sulfonate/bicarbonate transporter [K15577]
- nrtD (TJEJU_2600): Probable ABC-type transport system, ATPase component. nitrate/sulfonate/bicarbonate transporter [K15578; EC 7.3.2.4]
- nrtC (TJEJU_2599): Probable ABC-type transport system, ATPase component. nitrate/sulfonate/bicarbonate transporter [K15579]
- TJEJU_1344: conserved protein of unknown function [K02067]
- TJEJU_3369: ABC transporter, permease protein [K02066]
- TJEJU_3368: ABC transporter, ATP-binding protein [K02065]
- TJEJU_3473: protein of unknown function [K01999]
- TJEJU_0532: ABC transporter, permease protein [K09808]
- TJEJU_2683: Lipoprotein-releasing system transmembrane protein [K09808]
- lolD (TJEJU_3264): Lipoprotein-releasing system ATP-binding protein LolD [K09810; EC 7.6.2.-]
- TJEJU_1787: putative permease YjgP/YjgQ family [K07091]
- TJEJU_2640: Predicted permease YjgP/YjgQ [K11720]
- TJEJU_1307: Probably involved in regulation of translation initiation [K06861; EC 7.5.2.5]
- lptB (TJEJU_1993): Lipopolysaccharide export system ATP-binding protein LptB [K06861; EC 7.5.2.5]
- ftsX (TJEJU_0520): Cell division protein FtsX [K09811]
- ftsE (TJEJU_3162): Cell division ATP-binding protein FtsE [K09812]
- TJEJU_1972: ABC transporter, ATP-binding protein, MsbA family [K11085; EC 7.5.2.6]
- TJEJU_3246: ABC transporter, ATP-binding protein, MDR family [K18889]
- TJEJU_3616: ABC transporter, ATP-binding and permease protein [K18890]
